A KEGG organism pathway
Organism: Phaeobacter gallaeciensis DSM 26640 (Prokaryotes > Bacteria > Alphaproteobacteria > Phaeobacter)
The steps and any description are KEGG's general ones. This genome's genes are matched to them by orthology.

Reactions:
- 3-Chloro-2-methyldienelactone => 3-Chloro-2-methylmaleylacetate. 3-Chloro-2-methyldienelactone + H2O <=> 3-Chloro-2-methylmaleylacetate (R09220, EC 3.1.1.45). Catalysed by carboxymethylenebutenolidase: Gal_04171, Gal_04160.
- 2-Chloro-5-methyl-cis-dienelactone => 2-Chloro-5-methylmaleylacetate. 2-Chloro-5-methyl-cis-dienelactone + H2O <=> 2-Chloro-5-methylmaleylacetate (R09222, EC 3.1.1.45). Catalysed by carboxymethylenebutenolidase: Gal_04171, Gal_04160.
- 2-Chloro-5-methylmaleylacetate => 5-Methylmaleylacetate. 2-Chloro-5-methylmaleylacetate + NADH + H+ <=> 5-Methylmaleylacetate + NAD+ + Hydrochloric acid (R09223, EC 1.3.1.32). Catalysed by maleylacetate reductase: Gal_04190.
- 5-Methylmaleylacetate => 2-Methyl-3-oxoadipate. 5-Methylmaleylacetate + NADH + H+ <=> 2-Methyl-3-oxoadipate + NAD+ (R09224, EC 1.3.1.32). Catalysed by maleylacetate reductase: Gal_04190.

The pathway described above: Toluene degradation - Phaeobacter gallaeciensis DSM 26640
KEGG pathway pgd00623
Class: Metabolism > Xenobiotics biodegradation and metabolism
